Ribosome 30S subunit in Ruminococcus albus 7 DSM 20455

Genome GCF_000179635.2 (Clostridia); 21 of 21 orthologous groups present.

- RpsA, Ribosomal protein S1 (COG0539): RUMAL_RS09015 (WP_013498437.1, 656 aa), RUMAL_RS09135 (WP_013498460.1, 305 aa)
- RpsB, Ribosomal protein S2 (COG0052): RUMAL_RS08450 (WP_013498324.1, 245 aa)
- RpsC, Ribosomal protein S3 (COG0092): RUMAL_RS00225 (WP_013496805.1, 272 aa)
- RpsD, Ribosomal protein S4 or related protein (COG0522): RUMAL_RS00335 (WP_013496821.1, 198 aa)
- RpsE, Ribosomal protein S5 (COG0098): RUMAL_RS00280 (WP_013496812.1, 167 aa)
- RpsF, Ribosomal protein S6 (COG0360): RUMAL_RS12570 (WP_013499093.1, 96 aa)
- RpsG, Ribosomal protein S7 (COG0049): RUMAL_RS14785 (WP_074830321.1, 167 aa)
- RpsH, Ribosomal protein S8 (COG0096): RUMAL_RS00265 (WP_013496810.1, 132 aa)
- RpsI, Ribosomal protein S9 (COG0103): RUMAL_RS12635 (WP_013499107.1, 133 aa)
- RpsJ, Ribosomal protein S10 (COG0051): RUMAL_RS00190 (WP_013496799.1, 104 aa)
- RpsK, Ribosomal protein S11 (COG0100): RUMAL_RS00330 (WP_002847929.1, 132 aa)
- RpsL, Ribosomal protein S12 (COG0048): RUMAL_RS14790 (WP_013499489.1, 141 aa)
- RpsM, Ribosomal protein S13 (COG0099): RUMAL_RS00325 (WP_013496820.1, 122 aa)
- RpsN, Ribosomal protein S14 (COG0199): RUMAL_RS00260 (WP_002847856.1, 61 aa)
- RpsO, Ribosomal protein S15P/S13E (COG0184): RUMAL_RS13530 (WP_013499264.1, 88 aa)
- RpsP, Ribosomal protein S16 (COG0228): RUMAL_RS02130 (WP_013497166.1, 80 aa)
- RpsQ, Ribosomal protein S17 (COG0186): RUMAL_RS00240 (WP_013496807.1, 85 aa)
- RpsR, Ribosomal protein S18 (COG0238): RUMAL_RS12560 (WP_013499091.1, 81 aa)
- RpsS, Ribosomal protein S19 (COG0185): RUMAL_RS00215 (WP_002847829.1, 94 aa)
- RpsT, Ribosomal protein S20 (COG0268): RUMAL_RS01225 (WP_013496991.1, 83 aa)
- RpsU, Ribosomal protein S21 (COG0828): RUMAL_RS15725 (WP_002847085.1, 57 aa)
